A KEGG organism pathway
Organism: Antarcticibacterium flavum (Prokaryotes > Bacteria > Bacteroidota > Antarcticibacterium)
The steps and any description are KEGG's general ones. This genome's genes are matched to them by orthology.

Interactions and regulation (reference wiring, genes placed by orthology)
* FHG64_01135 [nagZ]/FHG64_09755 [nagZ] indirectly inhibits FHG64_01440 [blaI] group (FHG64_01440 [blaI], FHG64_05015 [blaI], FHG64_10995 [blaI], FHG64_11680 [blaI]).
* beta-Lactam antibiotics inhibits FHG64_01680 [mrcA]/FHG64_09210 [mrcA], mrdA, FHG64_06690 [ftsI] and the complex of FHG64_10105 [acrB] + FHG64_10110 [acrA] + FHG64_11085 [tolC] group (FHG64_11085 [tolC], FHG64_12385 [tolC], FHG64_12640 [tolC], FHG64_17650 [tolC], FHG64_10100 [oprM]).
* beta-Lactam antibiotics activates FHG64_01435 [blaR1] group (FHG64_01435 [blaR1], FHG64_05020 [blaR1], FHG64_11000 [blaR1], FHG64_11690 [blaR1]).
* FHG64_01435 [blaR1] group inhibits FHG64_01440 [blaI] group.

Genes
* FHG64_01135: beta-N-acetylglucosaminidase [K01207; EC 3.2.1.52]
* FHG64_09755: serine hydrolase [K01207; EC 3.2.1.52]
* FHG64_01435: N-acetylmuramoyl-L-alanine amidase [K02172]
* FHG64_05020: hypothetical protein [K02172]
* FHG64_11000: peptidase M56 [K02172]
* FHG64_11690: blaR1 peptidase M56 [K02172]
* FHG64_01440: BlaI/MecI/CopY family transcriptional regulator [K02171]
* FHG64_05015: BlaI/MecI/CopY family transcriptional regulator [K02171]
* FHG64_10995: BlaI/MecI/CopY family transcriptional regulator [K02171]
* FHG64_11680: BlaI/MecI/CopY family transcriptional regulator [K02171]
* FHG64_10110: efflux RND transporter periplasmic adaptor subunit [K03585]
* FHG64_10105: efflux RND transporter permease subunit [K18138]
* FHG64_10100: efflux transporter outer membrane subunit [K18139]
* FHG64_11085: TolC family protein [K12340]
* FHG64_12385: TolC family protein [K12340]
* FHG64_12640: TolC family protein [K12340]
* FHG64_17650: TolC family protein [K12340]
* FHG64_01680: penicillin-binding protein [K05366; EC 2.4.99.28, 3.4.16.4]
* FHG64_09210: penicillin-binding protein [K05366; EC 2.4.99.28, 3.4.16.4]
* mrdA (FHG64_07610): penicillin-binding protein 2 [K05515; EC 3.4.16.4]
* FHG64_06690: PASTA domain-containing protein [K03587; EC 3.4.16.4]

This pathway is beta-Lactam resistance - Antarcticibacterium flavum.
KEGG pathway afla01501
Class: Human Diseases > Drug resistance: antimicrobial

The beta-lactam antibiotics are the most widely used group of antibiotics, which exert their effect by interfering with the structural crosslinking of peptidoglycans in bacterial cell walls. Over the past decades, a rapid increase in the number of beta-lactam-resistant clinical isolates is observed. Bacterial resistance to beta-lactam antibiotics can be achieved by any of the following strategies: producing inactivating enzymes called beta-lactamases, altering the beta-lactam targets of penicillin-binding proteins (PBPs), reducing transport of beta-lactams into the periplasmic space via changes in porins, and using the mechanisms for exclusion of beta-lactams by way of efflux pumps. Resistance may result from intrinsic properties of organisms, through gene mutations, and through plasmid- and transposon-specified genes.
